MapMan bin: Protein biosynthesis > ribosome biogenesis > rRNA biosynthesis > post-transcriptional rRNA modification > methylation
Species: Daucus carota
Database: MapMan bin assignment (PLAZA 5.0)
Identifier: 17.1.1.2.1
Parent bin: Protein biosynthesis > ribosome biogenesis > rRNA biosynthesis > post-transcriptional rRNA modification
Child terms with annotated genes: Protein biosynthesis > ribosome biogenesis > rRNA biosynthesis > post-transcriptional rRNA modification > methylation > rRNA adenosine dimethylase (DIM1A) (2); Protein biosynthesis > ribosome biogenesis > rRNA biosynthesis > post-transcriptional rRNA modification > methylation > rRNA adenosine dimethylase (DIM1B) (1); Protein biosynthesis > ribosome biogenesis > rRNA biosynthesis > post-transcriptional rRNA modification > methylation > rRNA adenosine dimethylase (PFC) (1); Protein biosynthesis > ribosome biogenesis > rRNA biosynthesis > post-transcriptional rRNA modification > methylation > rRNA guanosine methyltransferase (RID2/Bud23/WBSCR22) (1); Protein biosynthesis > ribosome biogenesis > rRNA biosynthesis > post-transcriptional rRNA modification > methylation > C/D small nucleolar ribonucleoprotein (snoRNP) rRNA methylation complex (5)

Protein biosynthesis > ribosome biogenesis > rRNA biosynthesis > post-transcriptional rRNA modification > methylation > rRNA adenosine dimethylase (DIM1A) (2):
DCAR_025277 DCAR_003645

Protein biosynthesis > ribosome biogenesis > rRNA biosynthesis > post-transcriptional rRNA modification > methylation > rRNA adenosine dimethylase (DIM1B) (1):
- DCAR_017320

Protein biosynthesis > ribosome biogenesis > rRNA biosynthesis > post-transcriptional rRNA modification > methylation > rRNA adenosine dimethylase (PFC) (1):
DCAR_023894

Protein biosynthesis > ribosome biogenesis > rRNA biosynthesis > post-transcriptional rRNA modification > methylation > rRNA guanosine methyltransferase (RID2/Bud23/WBSCR22) (1):
DCAR_019823

Protein biosynthesis > ribosome biogenesis > rRNA biosynthesis > post-transcriptional rRNA modification > methylation > C/D small nucleolar ribonucleoprotein (snoRNP) rRNA methylation complex (5):
- DCAR_007811
- DCAR_003150
- DCAR_021613
- DCAR_006628
- DCAR_016408
